purine deoxyribonucleosides degradation I in Minicystis rosea
Subsystem of Minicystis-rosea (paromita98/RECONSTRUCTION-OF-GENOME-SCALE-METABOLIC-MODEL), a genome-scale metabolic model of Minicystis rosea. It holds 13 reactions and 4 genes.

1. Adenosine aminohydrolase, EC 3.5.4.4
   H+ + H2O + Adenosine -> NH3 + Inosine  (cytosol)
   Genes: NZ_CP016211_1_10764941_10763973
   KEGG R01560; MetaNetX MNXR95432

2. inosine:phosphate alpha-D-ribosyltransferase, EC 2.4.2.1
   Phosphate + Inosine <-> Ribose 1-phosphate + HYXN  (cytosol)
   Genes: NZ_CP016211_1_1709716_1709021 or NZ_CP016211_1_8798448_8799242
   KEGG R01863; MetaNetX MNXR103347

3. Deoxyinosine:orthophosphate ribosyltransferase, EC 2.4.2.2, 2.4.2.4
   Phosphate + Deoxyinosine <-> HYXN + deoxyribose-1-phosphate  (cytosol)
   Genes: NZ_CP016211_1_1277712_1276417 or NZ_CP016211_1_1709716_1709021 or NZ_CP016211_1_8798448_8799242
   KEGG R02748; MetaNetX MNXR103348

4. Deoxyguanosine:orthophosphate ribosyltransferase, EC 2.4.2.2, 2.4.2.4
   Phosphate + Deoxyguanosine <-> Guanine + deoxyribose-1-phosphate  (cytosol)
   Genes: NZ_CP016211_1_1277712_1276417 or NZ_CP016211_1_1709716_1709021 or NZ_CP016211_1_8798448_8799242
   KEGG R01969; MetaNetX MNXR103346

5. guanosine:phosphate alpha-D-ribosyltransferase, EC 2.4.2.1
   Phosphate + Guanosine <-> Ribose 1-phosphate + Guanine  (cytosol)
   Genes: NZ_CP016211_1_1709716_1709021 or NZ_CP016211_1_8798448_8799242
   KEGG R02147; MetaNetX MNXR103345

6. Adenosine:phosphate alpha-D-ribosyltransferase, EC 2.4.2.1
   Phosphate + Adenosine <-> Adenine + Ribose 1-phosphate  (cytosol)
   Genes: NZ_CP016211_1_1709716_1709021 or NZ_CP016211_1_8798448_8799242
   KEGG R01561; MetaNetX MNXR103343

7. Deoxyadenosine:orthophosphate ribosyltransferase, EC 2.4.2.1
   Phosphate + Deoxyadenosine <-> Adenine + deoxyribose-1-phosphate  (cytosol)
   Genes: NZ_CP016211_1_1709716_1709021 or NZ_CP016211_1_8798448_8799242
   KEGG R02557; MetaNetX MNXR103344

8. deoxyuridine:orthophosphate 2-deoxy-D-ribosyltransferase, EC 2.4.2.2, 2.4.2.4
   Phosphate + Deoxyuridine <-> Uracil + deoxyribose-1-phosphate  (cytosol)
   Genes: NZ_CP016211_1_1277712_1276417 or NZ_CP016211_1_1709716_1709021 or NZ_CP016211_1_8798448_8799242
   KEGG R02484; MetaNetX MNXR97818

9. purine-nucleoside:phosphate ribosyltransferase, EC 2.4.2.1
   Phosphate + Nebularine <-> Ribose 1-phosphate + Purine  (cytosol)
   Genes: NZ_CP016211_1_1709716_1709021 or NZ_CP016211_1_8798448_8799242
   KEGG R08368; MetaNetX MNXR103350

10. N-Ribosylnicotinamide:orthophosphate ribosyltransferase, EC 2.4.2.1
   Phosphate + N-Ribosylnicotinamide -> H+ + Nicotinamide + Ribose 1-phosphate  (cytosol)
   Genes: NZ_CP016211_1_1709716_1709021 or NZ_CP016211_1_8798448_8799242
   KEGG R02294; MetaNetX MNXR103048

11. Nicotinate D-ribonucleoside:orthophosphate ribosyltransferase, EC 2.4.2.1
   Phosphate + Nicotinate D-ribonucleoside -> H+ + Ribose 1-phosphate + Niacin  (cytosol)
   Genes: NZ_CP016211_1_1709716_1709021 or NZ_CP016211_1_8798448_8799242
   KEGG R02295; MetaNetX MNXR102011

12. Xanthosine:orthophosphate ribosyltransferase, EC 2.4.2.1
   Phosphate + Xanthosine -> Ribose 1-phosphate + XAN  (cytosol)
   Genes: NZ_CP016211_1_1709716_1709021 or NZ_CP016211_1_8798448_8799242
   KEGG R02297; MetaNetX MNXR103349

13. Deoxyadenosine aminohydrolase, EC 3.5.4.4
   H+ + H2O + Deoxyadenosine -> NH3 + Deoxyinosine  (cytosol)
   Genes: NZ_CP016211_1_10764941_10763973
   KEGG R02556; MetaNetX MNXR97076